Heme A biosynthesis in Nitratireductor pacificus pht-3B

Class: Porphyrin-containing compound metabolism. Proteins placed by automatic annotation (unreviewed entries).

Sub-pathway: heme A from heme O
Step 1 of 1: heme a synthase (EC 1.17.99.9). Genes: ctaA (NA2_03252, K2N814)
  Fe(II)-heme o + 2 A + H2O = Fe(II)-heme a + 2 AH2 [RHEA:63388]
